A KEGG organism pathway
Organism: Terrisporobacter hibernicus (Prokaryotes > Bacteria > Clostridia > Terrisporobacter)
The steps and any description are KEGG's general ones. This genome's genes are matched to them by orthology.
Only part of this genome's gene assignments is listed here.

Reactions
  Hexanoyl-CoA => trans-Hex-2-enoyl-CoA. Hexanoyl-CoA + FAD <=> trans-Hex-2-enoyl-CoA + FADH2 (R04751, EC 1.3.8.1). Catalysed by butyryl-CoA dehydrogenase: JW646_07200.
  3-Oxohexanoyl-CoA <=> Butanoyl-CoA + Acetyl-CoA. Acetyl-CoA + Butanoyl-CoA <=> CoA + 3-Oxohexanoyl-CoA (R01177, EC 2.3.1.9). Catalysed by acetyl-CoA C-acetyltransferase: JW646_12215.
  Butanoyl-CoA => Crotonoyl-CoA. Butanoyl-CoA + FAD <=> FADH2 + Crotonoyl-CoA (R01175, EC 1.3.8.1). Catalysed by butyryl-CoA dehydrogenase: JW646_07200.
  Acetoacetyl-CoA <=> Acetyl-CoA. 2 Acetyl-CoA <=> CoA + Acetoacetyl-CoA (R00238, EC 2.3.1.9). Catalysed by acetyl-CoA C-acetyltransferase: JW646_12215.
  Primary alcohol <=> Aldehyde. Primary alcohol + NAD+ <=> Aldehyde + NADH + H+ (R00623, EC 1.1.1.1). Catalysed by acetaldehyde dehydrogenase / alcohol dehydrogenase: adhE (JW646_06585), adhE (JW646_13850), adhE (JW646_13875); alcohol dehydrogenase: JW646_00890.

Name of this pathway: Fatty acid degradation - Terrisporobacter hibernicus
KEGG pathway tem00071
Class: Metabolism > Lipid metabolism
